Organism: Vibrio marinisediminis. Proteins placed by automatic annotation (unreviewed entries).

Sub-pathway: 7,8-dihydroneopterin triphosphate from GTP
Step 1 of 1: GTP cyclohydrolase I (EC 3.5.4.16). Genes: folE (H2O73_18860, A0A7W2IVA5)
  GTP + H2O = 7,8-dihydroneopterin 3'-triphosphate + formate + H(+) [RHEA:17473]

Pathway: 7,8-dihydroneopterin triphosphate biosynthesis (cofactor biosynthesis) in Vibrio marinisediminis.
